Isopentenyl diphosphate biosynthesis via DXP pathway in Novosphingobium malaysiense

Class: Isoprenoid biosynthesis. Proteins placed by automatic annotation (unreviewed entries).

Sub-pathway: isopentenyl diphosphate from 1-deoxy-D-xylulose 5-phosphate
Step 1 of 6: 1-deoxy-D-xylulose-5-phosphate reductoisomerase (EC 1.1.1.267). Genes: dxr (LK12_09085, A0A0B1ZRQ3)
  2-C-methyl-D-erythritol 4-phosphate + NADP(+) = 1-deoxy-D-xylulose 5-phosphate + NADPH + H(+) [RHEA:13717]
Step 3 of 6: 4-(cytidine 5'-diphospho)-2-C-methyl-D-erythritol kinase (EC 2.7.1.148). Genes: ispE (LK12_13150, A0A0B1ZKU8)
  4-CDP-2-C-methyl-D-erythritol + ATP = 4-CDP-2-C-methyl-D-erythritol 2-phosphate + ADP + H(+) [RHEA:18437]
Step 4 of 6: 2-C-methyl-D-erythritol 2,4-cyclodiphosphate synthase (EC 4.6.1.12); 2-C-methyl-D-erythritol 4-phosphate cytidylyltransferase (EC 2.7.7.60). Genes: ispDF (LK12_11875, A0A0B1ZQP3)
  4-CDP-2-C-methyl-D-erythritol 2-phosphate = 2-C-methyl-D-erythritol 2,4-cyclic diphosphate + CMP [RHEA:23864]
  2-C-methyl-D-erythritol 4-phosphate + CTP + H(+) = 4-CDP-2-C-methyl-D-erythritol + diphosphate [RHEA:13429]
Step 5 of 6: (E)-4-hydroxy-3-methylbut-2-enyl-diphosphate synthase (flavodoxin) (EC 1.17.7.3). Genes: ispG (LK12_20855, A0A0B1ZJQ9)
  (2E)-4-hydroxy-3-methylbut-2-enyl diphosphate + oxidized [flavodoxin] + H2O + 2 H(+) = 2-C-methyl-D-erythritol 2,4-cyclic diphosphate + reduced [flavodoxin] [RHEA:43604]
Step 6 of 6: 4-hydroxy-3-methylbut-2-enyl diphosphate reductase (EC 1.17.7.4). Genes: ispH (LK12_00810, A0A0B1ZQT4)
  isopentenyl diphosphate + 2 oxidized [2Fe-2S]-[ferredoxin] + H2O = (2E)-4-hydroxy-3-methylbut-2-enyl diphosphate + 2 reduced [2Fe-2S]-[ferredoxin] + 2 H(+) [RHEA:24488]
  dimethylallyl diphosphate + 2 oxidized [2Fe-2S]-[ferredoxin] + H2O = (2E)-4-hydroxy-3-methylbut-2-enyl diphosphate + 2 reduced [2Fe-2S]-[ferredoxin] + 2 H(+) [RHEA:24825]
